Isopentenyl diphosphate biosynthesis via DXP pathway in Pseudonocardia endophytica

Class: Isoprenoid biosynthesis. Proteins placed by automatic annotation (unreviewed entries).

Sub-pathway: isopentenyl diphosphate from 1-deoxy-D-xylulose 5-phosphate
Step 1 of 6: 1-deoxy-D-xylulose-5-phosphate reductoisomerase (EC 1.1.1.267). Genes: dxr (EV378_1207, A0A4R1HX73)
  2-C-methyl-D-erythritol 4-phosphate + NADP(+) = 1-deoxy-D-xylulose 5-phosphate + NADPH + H(+) [RHEA:13717]
Step 2 of 6: 2-C-methyl-D-erythritol 4-phosphate cytidylyltransferase (EC 2.7.7.60). Genes: ispD (EV378_3934, A0A4R1HEG4)
  2-C-methyl-D-erythritol 4-phosphate + CTP + H(+) = 4-CDP-2-C-methyl-D-erythritol + diphosphate [RHEA:13429]
Step 3 of 6: 4-(cytidine 5'-diphospho)-2-C-methyl-D-erythritol kinase (EC 2.7.1.148). Genes: ispE (EV378_2493, A0A4R1I8X5)
  4-CDP-2-C-methyl-D-erythritol + ATP = 4-CDP-2-C-methyl-D-erythritol 2-phosphate + ADP + H(+) [RHEA:18437]
Step 4 of 6: 2-C-methyl-D-erythritol 2,4-cyclodiphosphate synthase (EC 4.6.1.12). Genes: ispF (EV378_3935, A0A4R1HKA1)
  4-CDP-2-C-methyl-D-erythritol 2-phosphate = 2-C-methyl-D-erythritol 2,4-cyclic diphosphate + CMP [RHEA:23864]
Step 5 of 6: (E)-4-hydroxy-3-methylbut-2-enyl-diphosphate synthase (flavodoxin) (EC 1.17.7.3). Genes: ispG (EV378_1201, A0A4R1HRZ0)
  (2E)-4-hydroxy-3-methylbut-2-enyl diphosphate + oxidized [flavodoxin] + H2O + 2 H(+) = 2-C-methyl-D-erythritol 2,4-cyclic diphosphate + reduced [flavodoxin] [RHEA:43604]
Step 6 of 6: 4-hydroxy-3-methylbut-2-enyl diphosphate reductase (EC 1.17.7.4). Genes: ispH (EV378_4466, A0A4R1HEH9), ispH (EV378_2406, A0A4R1HW63)
  dimethylallyl diphosphate + 2 oxidized [2Fe-2S]-[ferredoxin] + H2O = (2E)-4-hydroxy-3-methylbut-2-enyl diphosphate + 2 reduced [2Fe-2S]-[ferredoxin] + 2 H(+) [RHEA:24825]
  isopentenyl diphosphate + 2 oxidized [2Fe-2S]-[ferredoxin] + H2O = (2E)-4-hydroxy-3-methylbut-2-enyl diphosphate + 2 reduced [2Fe-2S]-[ferredoxin] + 2 H(+) [RHEA:24488]
